MapMan bin: RNA processing > RNA surveillance > mRNA deadenylation-dependent decay > mRNA decapping complex
Species: Ananas comosus
Database: MapMan bin assignment (PLAZA 5.0)
Identifier: 16.4.2.2
Parent bin: RNA processing > RNA surveillance > mRNA deadenylation-dependent decay
Child terms with annotated genes: RNA processing > RNA surveillance > mRNA deadenylation-dependent decay > mRNA decapping complex > regulatory component DCP1 (5); RNA processing > RNA surveillance > mRNA deadenylation-dependent decay > mRNA decapping complex > hydrolase component DCP2 (1); RNA processing > RNA surveillance > mRNA deadenylation-dependent decay > mRNA decapping complex > regulatory component DCP5 (1); RNA processing > RNA surveillance > mRNA deadenylation-dependent decay > mRNA decapping complex > scaffold component VCS (3)

RNA processing > RNA surveillance > mRNA deadenylation-dependent decay > mRNA decapping complex > regulatory component DCP1 (5):
Aco031101, Aco016739, Aco024556, LOC109704937, LOC109710632

RNA processing > RNA surveillance > mRNA deadenylation-dependent decay > mRNA decapping complex > hydrolase component DCP2 (1):
- Aco010078

RNA processing > RNA surveillance > mRNA deadenylation-dependent decay > mRNA decapping complex > regulatory component DCP5 (1):
- Aco016432

RNA processing > RNA surveillance > mRNA deadenylation-dependent decay > mRNA decapping complex > scaffold component VCS (3):
- Aco029404
- LOC109725333 (enhancer of mRNA-decapping protein 4-like)
- LOC109725600 (enhancer of mRNA-decapping protein 4-like)
